Pathway: Mismatch repair - Pseudemcibacter aquimaris
KEGG pathway paqi03430
Organism: Pseudemcibacter aquimaris (Prokaryotes > Bacteria > Alphaproteobacteria > Pseudemcibacter)
Derived from the reference map by orthology, which does not show that the pathway is active here.
Class: Genetic Information Processing > Replication and repair

Genes:
- mutS (KW060_02845): DNA mismatch repair protein MutS [K03555]
- mutL (KW060_02005): DNA mismatch repair endonuclease MutL [K03572]
- KW060_13075: UvrD-helicase domain-containing protein [K03657; EC 5.6.2.4]
- xseA (KW060_02045): exodeoxyribonuclease VII large subunit [K03601; EC 3.1.11.6]
- KW060_12910: exodeoxyribonuclease VII small subunit [K03602; EC 3.1.11.6]
- recJ (KW060_03740): single-stranded-DNA-specific exonuclease RecJ [K07462; EC 3.1.-.-]
- KW060_09575: single-stranded DNA-binding protein [K03111]
- dnaE (KW060_05440): DNA polymerase III subunit alpha [K02337; EC 2.7.7.7]
- dnaN (KW060_00010): DNA polymerase III subunit beta [K02338; EC 2.7.7.7]
- KW060_00815: DNA polymerase III subunit gamma/tau [K02343; EC 2.7.7.7]
- holA (KW060_00435): DNA polymerase III subunit delta [K02340; EC 2.7.7.7]
- KW060_05975: DNA polymerase III subunit delta' [K02341; EC 2.7.7.7]
- dnaQ (KW060_15455): DNA polymerase III subunit epsilon [K02342; EC 2.7.7.7]
- KW060_08765: DNA polymerase III subunit chi [K02339; EC 2.7.7.7]
- ligA (KW060_13105): NAD-dependent DNA ligase LigA [K01972; EC 6.5.1.2]
